13616 (GEMsforTrophicLevels): Linoleate metabolism
Organism: Monodelphis domestica
35 reactions and 36 genes.

reaction | equation | compartment | EC | gene rule | PMID
HMR_2437 | linoleate + O2 => 9(S)-HPODE | cytosol | - | - | -
HMR_2438 | 9(S)-HPODE + H+ + NADPH <=> 9-hydroxyoctadecadienoate + H2O + NADP+ | cytosol | 1.14.99.1 | PTGS2 or ENSMODG00000019692 or LOC100016779 | -
HMR_2439 | linoleate + O2 => 11-HpODE | cytosol | 1.13.11.45 | - | 11686005
Linoleate 13S-Lipoxygenase | linoleate + O2 => 13(S)-HPODE | cytosol | 1.13.11.12, 1.13.11.33 | ENSMODG00000005718 | -
HMR_2441 | 13(S)-HPODE + H+ + NADPH => 13(S)-HODE + H2O + NADP+ | cytosol | 1.11.1.9 | GPX7 or GPX4 or GPX2 or GPX1 or ENSMODG00000039308 or GPX8 | -
HMR_2442 | 13(S)-HPODE + H2O <=> 4-hydroperoxy-2-nonenal + nonanoic acid | cytosol | - | - | 11408659, 11686005
HMR_2453 | 4-hydroperoxy-2-nonenal <=> 4-oxo-2-nonenal + H2O | cytosol | - | - | 11408659, 11686005
HMR_2451 | 1-hydroperoxy-8-carboxyoctyl-3,4-epoxynon-(2E)-enyl-ether <=> 4-oxo-2-nonenal + azelaic acid + 3 H+ | cytosol | - | - | 11686005, 11408659
HMR_2452 | 1-hydroperoxy-8-carboxyoctyl-3,4-epoxynon-(2E)-enyl-ether <=> 3,4-epoxynonanal + azelaic acid + H+ | cytosol | - | - | 11686005, 11408659
HMR_2454 | 3,4-epoxynonanal <=> 4-hydroxy-2-nonenal | cytosol | - | - | 11686005, 11408659
HMR_2443 | 13(S)-HPODE + ferricytochrome C + H+ <=> 13-oxy-radical-octadecadienoate + ferrocytochrome C + H2O | cytosol | - | - | -
HMR_2444 | 13-oxo-(9Z,11E)-tridecadienoate + pentyl radical <=> 13-oxy-radical-octadecadienoate | cytosol | - | - | 11742529
HMR_2445 | 12,13-epoxylinoleic acid-radical <=> 13-oxy-radical-octadecadienoate | cytosol | - | - | 11742529
HMR_2447 | 12,13-epoxy-9-alkoxy-(10E)-octadecenoate + ferricytochrome C + H2O <=> 12,13-epoxy-9-hydroperoxy-(10E)-octadecenoate + ferrocytochrome C + H+ | cytosol | - | - | -
HMR_2446 | 12,13-epoxy-9-hydroperoxy-(10E)-octadecenoate + monodehydroascorbate <=> 12,13-epoxylinoleic acid-radical + ascorbate + O2 | cytosol | - | - | 11742529
HMR_2455 | H+ + linoleate + NADPH + O2 => 9(10)-EpOME + H2O + NADP+ | cytosol | 1.14.14.1 | ENSMODG00000000796 or ENSMODG00000000829 or LOC100023582 or CYP19A1 or CYP2D6 or CYPIIF2 or LOC100018858 or LOC100018927 or LOC100018958 or LOC100018994 or CYP1B1 or LOC100029908 or LOC100015828 or LOC100013359 or LOC100013399 or LOC100011399 or LOC100013446 or LOC100013494 or CYP2U1 or ENSMODG00000044972 or LOC100023606 or ENSMODG00000046744 or LOC100010820 | -
HMR_2459 | 9(10)-EpOME + H2O <=> 9,10-hydroxyoctadec-12(Z)-enoate | cytosol | 3.3.2.9, 3.3.2.10 | EPHX1 or EPHX2 | 10933884
HMR_2461 | 9,10-hydroxyoctadec-12(Z)-enoate + UDP-glucuronate <=> 9-hydroxy-10-O-D-glucuronoside-(12Z)-octadecenoate + H+ + UDP | cytosol | 2.4.1.17 | LOC100025642 | 10933884
HMR_2463 | 10-hydroxy-octadec-(12Z)-enoate-9-beta-D-glucuronide + H+ + UDP <=> 9,10-hydroxyoctadec-12(Z)-enoate + UDP-glucuronate | cytosol | 2.4.1.17 | LOC100025642 | 10933884
HMR_2467 | 12,13-hydroxyoctadec-9(z)-enoate + UDP-glucuronate <=> 12-hydroxy-13-O-D-glucuronoside-octadec-(9Z)-enoate + H+ + UDP | cytosol | 2.4.1.17 | LOC100025642 | 10933884
HMR_2469 | 12,13-hydroxyoctadec-9(z)-enoate + UDP-glucuronate <=> 12-O-D-glucuronoside-13-hydroxyoctadec-(9Z)-enoate + H+ + UDP | cytosol | 2.4.1.17 | LOC100025642 | 10933884
HMR_2456 | H+ + linoleate + NADPH + O2 => 9(10)-EpOME + H2O + NADP+ | endoplasmic reticulum | 1.14.14.1 | ENSMODG00000000796 or ENSMODG00000000829 or LOC100023582 or CYP19A1 or CYP2D6 or CYPIIF2 or LOC100018858 or LOC100018927 or LOC100018958 or LOC100018994 or CYP1B1 or LOC100029908 or LOC100015828 or LOC100013359 or LOC100013399 or LOC100011399 or LOC100013446 or LOC100013494 or CYP2U1 or ENSMODG00000044972 or LOC100023606 or ENSMODG00000046744 or LOC100010820 | -
HMR_2460 | 9(10)-EpOME + H2O <=> 9,10-hydroxyoctadec-12(Z)-enoate | endoplasmic reticulum | 3.3.2.9, 3.3.2.10 | EPHX1 or EPHX2 | 10933884
HMR_2462 | 9,10-hydroxyoctadec-12(Z)-enoate + UDP-glucuronate => 9-hydroxy-10-O-D-glucuronoside-(12Z)-octadecenoate + H+ + UDP | endoplasmic reticulum | 2.4.1.17 | LOC100025642 | 10933884
HMR_2464 | 9,10-hydroxyoctadec-12(Z)-enoate + UDP-glucuronate => 10-hydroxy-octadec-(12Z)-enoate-9-beta-D-glucuronide + H+ + UDP | endoplasmic reticulum | 2.4.1.17 | LOC100025642 | 10933884
Unspecific Monooxygenase | H+ + linoleate + NADPH + O2 => 12(13)-EpOME + H2O + NADP+ | cytosol | 1.14.14.1 | ENSMODG00000000796 or ENSMODG00000000829 or LOC100023582 or CYP19A1 or CYP2D6 or CYPIIF2 or LOC100018858 or LOC100018927 or LOC100018958 or LOC100018994 or CYP1B1 or LOC100029908 or LOC100015828 or LOC100013359 or LOC100013399 or LOC100011399 or LOC100013446 or LOC100013494 or CYP2U1 or ENSMODG00000044972 or LOC100023606 or ENSMODG00000046744 or LOC100010820 | -
HMR_2465 | 12(13)-EpOME + H2O <=> 12,13-hydroxyoctadec-9(z)-enoate | cytosol | 3.3.2.9, 3.3.2.10 | EPHX1 or EPHX2 | 10933884
HMR_2458 | H+ + linoleate + NADPH + O2 => 12(13)-EpOME + H2O + NADP+ | endoplasmic reticulum | 1.14.14.1 | ENSMODG00000000796 or ENSMODG00000000829 or LOC100023582 or CYP19A1 or CYP2D6 or CYPIIF2 or LOC100018858 or LOC100018927 or LOC100018958 or LOC100018994 or CYP1B1 or LOC100029908 or LOC100015828 or LOC100013359 or LOC100013399 or LOC100011399 or LOC100013446 or LOC100013494 or CYP2U1 or ENSMODG00000044972 or LOC100023606 or ENSMODG00000046744 or LOC100010820 | -
HMR_2466 | 12(13)-EpOME + H2O <=> 12,13-hydroxyoctadec-9(z)-enoate | endoplasmic reticulum | 3.3.2.9, 3.3.2.10 | EPHX1 or EPHX2 | 10933884
HMR_2468 | 12,13-hydroxyoctadec-9(z)-enoate + UDP-glucuronate => 12-hydroxy-13-O-D-glucuronoside-octadec-(9Z)-enoate + H+ + UDP | endoplasmic reticulum | 2.4.1.17 | LOC100025642 | 10933884
HMR_2470 | 12,13-hydroxyoctadec-9(z)-enoate + UDP-glucuronate => 12-O-D-glucuronoside-13-hydroxyoctadec-(9Z)-enoate + H+ + UDP | endoplasmic reticulum | 2.4.1.17 | LOC100025642 | 10933884
HMR_2448 | 12,13-epoxy-9-alkoxy-(10E)-octadecenoate + H+ <=> octanoate radical + trans-4,5-epoxy-(2E)-decenal | cytosol | - | - | 11742529
HMR_2449 | 12,13-epoxy-9-alkoxy-(10E)-octadecenoate + H2O => 9,10-12,13-diepoxy-octadecanoate + hydroxide | cytosol | - | - | 11686005, 11408659
HMR_2450 | 9,10-12,13-diepoxy-octadecanoate + O2 => 1-hydroperoxy-8-carboxyoctyl-3,4-epoxynon-(2E)-enyl-ether | cytosol | - | - | 11686005, 11408659
RE3410C | 9,10-12,13-diepoxy-octadecanoate => 12,13-epoxy-9-alkoxy-(10E)-octadecenoate + H+ | cytosol | 4.2.1.17 | - | 11408659, 11686005